Organism: Trifolium pratense
Source: MapMan bin assignment (PLAZA 5.0)

Genes assigned to this bin (2):
- TPR.G30048
- TPR.G23891

MapMan bin: Coenzyme metabolism > chlorophyll metabolism > chlorophyll biosynthesis > protochlorophyllide oxidoreductase (POR) activities > light-dependent POR chaperone (CPP1)
Identifier: 7.13.1.4.2
Parent bin: Coenzyme metabolism > chlorophyll metabolism > chlorophyll biosynthesis > protochlorophyllide oxidoreductase (POR) activities
